# Galactose metabolism - Conchiformibius kuhniae
KEGG pathway ckh00052
Organism: Conchiformibius kuhniae (Prokaryotes > Bacteria > Betaproteobacteria > Conchiformibius)
The steps and any description are KEGG's general ones. This genome's genes are matched to them by orthology.
Class: Metabolism > Carbohydrate metabolism

## Galactose degradation, Leloir pathway, galactose => alpha-D-glucose-1P (module M00632, complete in this genome)
1) D-Galactose <=> alpha-D-Galactose (R10619, EC 5.1.3.3). Catalysed by aldose 1-epimerase: LVJ77_10950.
2) alpha-D-Galactose => alpha-D-Galactose 1-phosphate. ATP + alpha-D-Galactose <=> ADP + alpha-D-Galactose 1-phosphate (R01092, EC 2.7.1.6). Catalysed by galactokinase: galK (LVJ77_00070).
3) alpha-D-Galactose 1-phosphate + UDP-glucose <=> UDP-alpha-D-galactose + D-Glucose 1-phosphate. Reaction R00955. No gene is listed for this step.
4) UDP-alpha-D-galactose <=> UDP-glucose. UDP-glucose <=> UDP-alpha-D-galactose (R00291, EC 5.1.3.2). Catalysed by UDP-glucose 4-epimerase: galE (LVJ77_10245).

## Further reactions
* alpha-D-Glucose <=> alpha-D-Glucose 6-phosphate. ATP + alpha-D-Glucose <=> ADP + alpha-D-Glucose 6-phosphate (R01786, EC 2.7.1.2). Catalysed by glucokinase: LVJ77_06750.
* D-Glucose 1-phosphate <=> UDP-glucose. UTP + D-Glucose 1-phosphate <=> Diphosphate + UDP-glucose (R00289, EC 2.7.7.9). Catalysed by UTP--glucose-1-phosphate uridylyltransferase: galU (LVJ77_07680).

## Modules complete in this genome
* Galactose degradation, Leloir pathway, galactose => alpha-D-glucose-1P (M00632)
* UDP-Gal biosynthesis, Gal => UDP-Gal (M00554)
